# Vesicle trafficking > post-Golgi trafficking > vesicle tethering > RAB-GTPase membrane association > RAB-GDI displacement factor (GDF) activities > A-class Rab-GDF protein

Organism: Zostera marina
Source: MapMan bin assignment (PLAZA 5.0)

Genes assigned to this bin (1):
- Zosma01g16030

Identifier: 22.3.4.4.3.1
Parent bin: Vesicle trafficking > post-Golgi trafficking > vesicle tethering > RAB-GTPase membrane association > RAB-GDI displacement factor (GDF) activities
